Selenocompound metabolism in unclassified Sutterella (metagenomic species pangenome msp_0919)
Subsystem of Gut microbiome atlas model msp_0919, a genome-scale metabolic model of unclassified Sutterella (metagenomic species pangenome msp_0919). It holds 3 reactions.
The model file names no subsystems; reactions are grouped by the subsystem or pathway that their identifiers have in BiGG, VMH, KEGG or MetaCyc, so a group may be only a fragment of its pathway.

1. ATP:sulfate adenylyltransferase (rxn03373), EC 2.7.7.4
   ATP + Selenate <=> PPi + Adenylylselenate  (cytosol)

2. Selenocystathionine L-homocysteine-lyase (deaminating) (rxn03379), EC 4.4.1.8
   H2O + Selenocystathionine => NH3 + Pyruvate + Selenohomocysteine  (cytosol)

3. Hydrogen selenide:NADP+ oxidoreductase (rxn11571), EC 1.8.1.-
   3 NADPH + 3 H+ + Selenite => 3 H2O + 3 NADP + Selenide  (cytosol)